Pyrroloquinoline quinone biosynthesis in Actinokineospora terrae

Class: Cofactor biosynthesis. Proteins placed by automatic annotation (unreviewed entries).

Member: pyrroloquinoline-quinone synthase (EC 1.3.3.11). Genes: pqqC (SAMN04487818_11310, A0A1H9X7B7)
  6-(2-amino-2-carboxyethyl)-7,8-dioxo-1,2,3,4,7,8-hexahydroquinoline-2,4-dicarboxylate + 3 O2 = pyrroloquinoline quinone + 2 H2O2 + 2 H2O + H(+) [RHEA:10692]
Member: PqqA peptide cyclase (EC 1.21.98.4). Genes: pqqE (SAMN04487818_11312, A0A1H9X5Y7)
  [PQQ precursor protein] + S-adenosyl-L-methionine = E-Y cross-linked-[PQQ precursor protein] + 5'-deoxyadenosine + L-methionine + H(+) [RHEA:56836]
Other members. Genes: SAMN04487818_11311 (A0A1H9X6Q0)
